# LTBR
Organism: Sus scrofa

Ligands in cell-cell communication lists:
- LTA (Lymphotoxin-alpha): listed by ConnectomeDB2025; inferred from the human pair; PMID 7594541
- LTB (Lymphotoxin-beta (Fragment)): listed by ConnectomeDB2025; inferred from the human pair; PMID 7995952, 8171323
- TNFSF14: listed by ConnectomeDB2025; inferred from the human pair; PMID 10799510